Organism: Rhizobium etli. Proteins placed by automatic annotation (unreviewed entries).

Sub-pathway: D-glyceraldehyde 3-phosphate and glycerone phosphate from D-glucose
Step 4 of 4: fructose-bisphosphate aldolase (EC 4.1.2.13). Genes: fbaB (Q8GIV8)
  beta-D-fructose 1,6-bisphosphate = D-glyceraldehyde 3-phosphate + dihydroxyacetone phosphate [RHEA:14729]

Sub-pathway: D-glyceraldehyde 3-phosphate from glycerone phosphate
Step 1 of 1: triose-phosphate isomerase (EC 5.3.1.1). Genes: TPI-2 (P96986), TPI-3 (P96987)
  D-glyceraldehyde 3-phosphate = dihydroxyacetone phosphate [RHEA:18585]

Pathway: glycolysis (carbohydrate degradation) in Rhizobium etli.
